Lipids in Syntrophomonas wolfei subsp wolfei str Goettingen G311
Subsystem of EMBL GEMs Syntrophomonas wolfei subsp wolfei str Goettingen G311, a genome-scale metabolic model of Syntrophomonas wolfei subsp wolfei str Goettingen G311. It holds 5 reactions and 2 genes.
The model file names no subsystems; reactions are grouped by the subsystem or pathway that their identifiers have in BiGG, VMH, KEGG or MetaCyc, so a group may be only a fragment of its pathway.

1. Acetyl CoA C acyltransferase  decanoyl CoA, EC 2.3.1.16
   Acetyl-CoA + Decanoyl CoA ⇌ 3-Oxododecanoyl-CoA + CoA  (cytosol)

2. Acetyl CoA C acyltransferase  dodecanoyl CoA
   Acetyl-CoA + Dodecanoyl CoA n C120CoA ⇌ 3-Oxotetradecanoyl-CoA + CoA  (cytosol)

3. Acyl CoA dehydrogenase  2 methylbutnoyl CoA, EC 1.3.99.2
   O2 + 2 2-Methylbutanoyl-CoA → 2 H2O + 2 Trans-2-Methylbut-2-enoyl-CoA  (cytosol)
   Genes: WP_011639725.1

4. Acyl CoA dehydrogenase  decanoyl CoA, EC 1.1.1, 1.3.99.3
   NAD+ + Decanoyl CoA ⇌ Trans-Dec-2-enoyl-CoA + H+ + NADH  (cytosol)
   Genes: WP_011640886.1

5. Acyl CoA dehydrogenase  dodecanoyl CoA
   NAD+ + Dodecanoyl CoA n C120CoA ⇌ H+ + NADH + Trans Dodec 2 enoyl CoA  (cytosol)
   Genes: WP_011640886.1

Genes: WP_011639725.1, WP_011640886.1